development > unspecified;signalling > light > COP9 signalosome
Chlamydomonas reinhardtii, MapMan bin assignment (MapMan 3, JGI v5.5)

Parent bin: development > unspecified;signalling > light

Genes assigned to this bin (4):
- CHLRE_11g467647v5 (uncharacterized protein)
- CHLRE_16g651500v5 (uncharacterized protein)
- CHLRE_09g399178v5 (uncharacterized protein)
- CHLRE_16g671100v5 (uncharacterized protein)
